Pathway: Peptidoglycan biosynthesis - Coxiella mudrowiae
KEGG pathway cey00550
Organism: Coxiella mudrowiae (Prokaryotes > Bacteria > other Gammaproteobacteria > Coxiella)
The steps and any description are KEGG's general ones. This genome's genes are matched to them by orthology.
Class: Metabolism > Glycan biosynthesis and metabolism

Peptidoglycan is a macromolecule made of long aminosugar strands cross-linked by short peptides. It forms the cell wall in bacteria surrounding the cytoplasmic membrane. The glycan strands are typically comprised of repeating N-acetylglucosamine (GlcNAc) and N-acetylmuramic acid (MurNAc) disaccharides. Each MurNAc is linked to a peptide of three to five amino acid residues. Disaccharide subunits are first assembled on the cytoplasmic side of the bacterial membrane on a polyisoprenoid anchor (lipid I and II). Polymerization of disaccharide subunits by transglycosylases and cross-linking of glycan strands by transpeptidases occur on the other side of the membrane. Bacterial cell wall biosynthesis inhibitors form a major class of antibiotics.

Reactions
UDP-N-acetyl-alpha-D-glucosamine => UDP-N-acetyl-3-(1-carboxyvinyl)-D-glucosamine. Phosphoenolpyruvate + UDP-N-acetyl-alpha-D-glucosamine <=> UDP-N-acetyl-3-(1-carboxyvinyl)-D-glucosamine + Orthophosphate (R00660, EC 2.5.1.7). Catalysed by UDP-N-acetylglucosamine 1-carboxyvinyltransferase: murA (CleRT_05150), murA (CleRT_06590).
UDP-N-acetyl-3-(1-carboxyvinyl)-D-glucosamine => UDP-N-acetylmuramate. UDP-N-acetylmuramate + NAD+ <=> UDP-N-acetyl-3-(1-carboxyvinyl)-D-glucosamine + NADH + H+ (R03191, EC 1.3.1.98). Catalysed by UDP-N-acetylmuramate dehydrogenase: murB (CleRT_14270).
UDP-N-acetylmuramate => UDP-N-acetylmuramoyl-L-alanine. ATP + UDP-N-acetylmuramate + L-Alanine <=> ADP + Orthophosphate + UDP-N-acetylmuramoyl-L-alanine (R03193, EC 6.3.2.8). Catalysed by UDP-N-acetylmuramate--alanine ligase: murC (CleRT_14280).
UDP-N-acetylmuramoyl-L-alanine => UDP-N-acetylmuramoyl-L-alanyl-D-glutamate. ATP + UDP-N-acetylmuramoyl-L-alanine + D-Glutamate <=> ADP + Orthophosphate + UDP-N-acetylmuramoyl-L-alanyl-D-glutamate (R02783, EC 6.3.2.9). Catalysed by UDP-N-acetylmuramoylalanine--D-glutamate ligase: murD (CleRT_14310).
UDP-N-acetylmuramoyl-L-alanyl-gamma-D-glutamyl-L-lysine + D-Alanyl-D-alanine => UDPMurNAc(oyl-L-Ala-D-gamma-Glu-L-Lys-D-Ala-D-Ala). ATP + UDP-N-acetylmuramoyl-L-alanyl-gamma-D-glutamyl-L-lysine + D-Alanyl-D-alanine <=> ADP + Orthophosphate + UDPMurNAc(oyl-L-Ala-D-gamma-Glu-L-Lys-D-Ala-D-Ala) (R04573, EC 6.3.2.10). Catalysed by UDP-N-acetylmuramoyl-tripeptide--D-alanyl-D-alanine ligase: murF (CleRT_14330).
UDPMurNAc(oyl-L-Ala-D-gamma-Glu-L-Lys-D-Ala-D-Ala) + di-trans,poly-cis-Undecaprenyl phosphate => MurAc(oyl-L-Ala-D-gamma-Glu-L-Lys-D-Ala-D-Ala)-diphospho-undecaprenol. UDPMurNAc(oyl-L-Ala-D-gamma-Glu-L-Lys-D-Ala-D-Ala) + di-trans,poly-cis-Undecaprenyl phosphate <=> UMP + MurAc(oyl-L-Ala-D-gamma-Glu-L-Lys-D-Ala-D-Ala)-diphospho-undecaprenol (R05629, EC 2.7.8.13). Catalysed by phospho-N-acetylmuramoyl-pentapeptide-transferase: mraY (CleRT_14320).
MurAc(oyl-L-Ala-D-gamma-Glu-L-Lys-D-Ala-D-Ala)-diphospho-undecaprenol => Undecaprenyl-diphospho-N-acetylmuramoyl-(N-acetylglucosamine)-L-alanyl-gamma-D-glutamyl-L-lysyl-D-alanyl-D-alanine. MurAc(oyl-L-Ala-D-gamma-Glu-L-Lys-D-Ala-D-Ala)-diphospho-undecaprenol + UDP-N-acetyl-alpha-D-glucosamine <=> Undecaprenyl-diphospho-N-acetylmuramoyl-(N-acetylglucosamine)-L-alanyl-gamma-D-glutamyl-L-lysyl-D-alanyl-D-alanine + UDP (R05662, EC 2.4.1.227). Catalysed by UDP-N-acetylglucosamine--N-acetylmuramyl-(pentapeptide) pyrophosphoryl-undecaprenol N-acetylglucosamine transferase: murG (CleRT_14290).
UDP-N-acetylmuramoyl-L-alanyl-D-glutamate => UDP-N-acetylmuramoyl-L-alanyl-gamma-D-glutamyl-meso-2,6-diaminopimelate. ATP + UDP-N-acetylmuramoyl-L-alanyl-D-glutamate + meso-2,6-Diaminoheptanedioate <=> ADP + Orthophosphate + UDP-N-acetylmuramoyl-L-alanyl-gamma-D-glutamyl-meso-2,6-diaminopimelate (R02788, EC 6.3.2.13). Catalysed by UDP-N-acetylmuramoyl-L-alanyl-D-glutamate--2,6-diaminopimelate ligase: murE (CleRT_14340).
UDP-N-acetylmuramoyl-L-alanyl-gamma-D-glutamyl-meso-2,6-diaminopimelate + D-Alanyl-D-alanine => UDP-N-acetylmuramoyl-L-alanyl-D-glutamyl-6-carboxy-L-lysyl-D-alanyl-D-alanine. ATP + UDP-N-acetylmuramoyl-L-alanyl-gamma-D-glutamyl-meso-2,6-diaminopimelate + D-Alanyl-D-alanine <=> ADP + Orthophosphate + UDP-N-acetylmuramoyl-L-alanyl-D-glutamyl-6-carboxy-L-lysyl-D-alanyl-D-alanine (R04617, EC 6.3.2.10). Catalysed by UDP-N-acetylmuramoyl-tripeptide--D-alanyl-D-alanine ligase: murF.
UDP-N-acetylmuramoyl-L-alanyl-D-glutamyl-6-carboxy-L-lysyl-D-alanyl-D-alanine + di-trans,poly-cis-Undecaprenyl phosphate => Undecaprenyl-diphospho-N-acetylmuramoyl-L-alanyl-D-glutamyl-meso-2,6-diaminopimeloyl-D-alanyl-D-alanine. UDP-N-acetylmuramoyl-L-alanyl-D-glutamyl-6-carboxy-L-lysyl-D-alanyl-D-alanine + di-trans,poly-cis-Undecaprenyl phosphate <=> UMP + Undecaprenyl-diphospho-N-acetylmuramoyl-L-alanyl-D-glutamyl-meso-2,6-diaminopimeloyl-D-alanyl-D-alanine (R05630, EC 2.7.8.13). Catalysed by phospho-N-acetylmuramoyl-pentapeptide-transferase: mraY.
Undecaprenyl-diphospho-N-acetylmuramoyl-L-alanyl-D-glutamyl-meso-2,6-diaminopimeloyl-D-alanyl-D-alanine => Undecaprenyl-diphospho-N-acetylmuramoyl-(N-acetylglucosamine)-L-alanyl-D-glutamyl-meso-2,6-diaminopimeloyl-D-alanyl-D-alanine. Undecaprenyl-diphospho-N-acetylmuramoyl-L-alanyl-D-glutamyl-meso-2,6-diaminopimeloyl-D-alanyl-D-alanine + UDP-N-acetyl-alpha-D-glucosamine <=> Undecaprenyl-diphospho-N-acetylmuramoyl-(N-acetylglucosamine)-L-alanyl-D-glutamyl-meso-2,6-diaminopimeloyl-D-alanyl-D-alanine + UDP (R05032, EC 2.4.1.227). Catalysed by UDP-N-acetylglucosamine--N-acetylmuramyl-(pentapeptide) pyrophosphoryl-undecaprenol N-acetylglucosamine transferase: murG.
UDP-N-acetyl-3-(1-carboxyvinyl)-D-glucosamine => UDP-N-acetylmuramate. UDP-N-acetylmuramate + NADP+ <=> UDP-N-acetyl-3-(1-carboxyvinyl)-D-glucosamine + NADPH + H+ (R03192, EC 1.3.1.98). Catalysed by UDP-N-acetylmuramate dehydrogenase: murB.
D-Alanine <=> D-Alanyl-D-alanine. ATP + 2 D-Alanine <=> ADP + Orthophosphate + D-Alanyl-D-alanine (R01150, EC 6.3.2.4). Catalysed by D-alanine-D-alanine ligase: ddl (CleRT_11130).
trans,trans-Farnesyl diphosphate => di-trans,poly-cis-Undecaprenyl diphosphate. trans,trans-Farnesyl diphosphate + 8 Isopentenyl diphosphate <=> di-trans,poly-cis-Undecaprenyl diphosphate + 8 Diphosphate (R06447, EC 2.5.1.31). Catalysed by undecaprenyl diphosphate synthase: uppS (CleRT_04110).

Other genes on the map
ftsW (CleRT_14300): Lipid II flippase FtsW [K03588; EC 2.4.99.28]
rodA (CleRT_07670): Rod shape-determining protein [K05837; EC 2.4.99.28]
pbpA (CleRT_07680): Cell elongation specific D,D-transpeptidase [K05515; EC 3.4.16.4]
ftsI (CleRT_14350): Division specific D,D-transpeptidase [K03587; EC 3.4.16.4]
CleRT_11630: D-alanyl-D-alanine serine-type carboxypeptidase [K07258; EC 3.4.16.4]
